Organism: Fuerstiella marisgermanici. Proteins placed by automatic annotation (unreviewed entries).

Sub-pathway: (S)-tetrahydrodipicolinate from L-aspartate
Step 1 of 4: aspartate kinase (EC 2.7.2.4). Genes: lysC (Fuma_01483, A0A1P8WCW4)
  L-aspartate + ATP = 4-phospho-L-aspartate + ADP [RHEA:23776]
Step 2 of 4: aspartate-semialdehyde dehydrogenase (EC 1.2.1.11). Genes: asd (Fuma_01359, A0A1P8WCJ4)
  L-aspartate 4-semialdehyde + phosphate + NADP(+) = 4-phospho-L-aspartate + NADPH + H(+) [RHEA:24284]
Step 3 of 4: 4-hydroxy-tetrahydrodipicolinate synthase (EC 4.3.3.7). Genes: dapA_2 (Fuma_04376, A0A1P8WL10)
  L-aspartate 4-semialdehyde + pyruvate = (2S,4S)-4-hydroxy-2,3,4,5-tetrahydrodipicolinate + H2O + H(+) [RHEA:34171]
Step 4 of 4: 4-hydroxy-tetrahydrodipicolinate reductase (EC 1.17.1.8). Genes: dapB (Fuma_00954, A0A1P8WBF9)
  (S)-2,3,4,5-tetrahydrodipicolinate + NAD(+) + H2O = (2S,4S)-4-hydroxy-2,3,4,5-tetrahydrodipicolinate + NADH + H(+) [RHEA:35323]
  (S)-2,3,4,5-tetrahydrodipicolinate + NADP(+) + H2O = (2S,4S)-4-hydroxy-2,3,4,5-tetrahydrodipicolinate + NADPH + H(+) [RHEA:35331]

Sub-pathway: LL-2,6-diaminopimelate from (S)-tetrahydrodipicolinate (aminotransferase route)
Step 1 of 1: LL-diaminopimelate aminotransferase (EC 2.6.1.83). Genes: dapL (Fuma_02692, A0A1P8WG72)
  (2S,6S)-2,6-diaminopimelate + 2-oxoglutarate = (S)-2,3,4,5-tetrahydrodipicolinate + L-glutamate + H2O + H(+) [RHEA:23988]

Sub-pathway: LL-2,6-diaminopimelate from (S)-tetrahydrodipicolinate (succinylase route)
Step 3 of 3: succinyl-diaminopimelate desuccinylase (EC 3.5.1.18). Genes: argE_1 (Fuma_03958, A0A1P8WJU6)
  N-succinyl-(2S,6S)-2,6-diaminopimelate + H2O = (2S,6S)-2,6-diaminopimelate + succinate [RHEA:22608]

Sub-pathway: DL-2,6-diaminopimelate from LL-2,6-diaminopimelate
Step 1 of 1: diaminopimelate epimerase (EC 5.1.1.7). Genes: dapF (Fuma_03907, A0A1P8WJQ4)
  (2S,6S)-2,6-diaminopimelate = meso-2,6-diaminopimelate [RHEA:15393]

Sub-pathway: L-lysine from DL-2,6-diaminopimelate
Step 1 of 1: diaminopimelate decarboxylase (EC 4.1.1.20). Genes: lysA (Fuma_01017, A0A1P8WBJ2)
  meso-2,6-diaminopimelate + H(+) = L-lysine + CO2 [RHEA:15101]

Pathway: L-lysine biosynthesis via DAP pathway (amino-acid biosynthesis) in Fuerstiella marisgermanici.
